Photosynthesis > calvin cycle > ribulose-1,5-bisphosphat carboxylase/oxygenase (RuBisCo) activity > RuBisCo assembly > auxiliary co-chaperone (CPN20)
Amborella trichopoda, MapMan bin assignment (PLAZA 5.0)

Identifier: 1.2.1.2.2
Parent bin: Photosynthesis > calvin cycle > ribulose-1,5-bisphosphat carboxylase/oxygenase (RuBisCo) activity > RuBisCo assembly

Genes assigned to this bin (1):
- ATR0681G200
